Glycine cleavage in Candidatus Nitrosocosmicus oleophilus MY3

Genome GCF_000802205.1 (Nitrososphaerota); 2 of 5 orthologous groups present.

- GcvH, Glycine cleavage system protein H (lipoate-binding) (COG0509): NMY3_RS14415 (WP_196816511.1, 247 aa)
- Lpd, Dihydrolipoyl dehydrogenase (COG1249; EC 1.8.1.4): NMY3_RS09260 (WP_196815608.1, 480 aa)
  N(6)-[(R)-dihydrolipoyl]-L-lysyl-[protein] + NAD(+) = N(6)-[(R)-lipoyl]-L-lysyl-[protein] + NADH + H(+)
Not found in this genome: GcvP1 (COG0403), GcvP2 (COG1003), GcvT (COG0404)
